Tetrahydrofolate interconversion in Lentzea albidocapillata

Class: One-carbon metabolism. Proteins placed by automatic annotation (unreviewed entries).

Member: glycine hydroxymethyltransferase (EC 2.1.2.1). Genes: glyA (SAMN05660733_03979, A0A1W2EFL1), glyA (SAMN05660733_04439, A0A1W2ERW4)
  (6R)-5,10-methylene-5,6,7,8-tetrahydrofolate + glycine + H2O = (6S)-5,6,7,8-tetrahydrofolate + L-serine [RHEA:15481]
Member: methylenetetrahydrofolate reductase (NADH) (EC 1.5.1.54); methylenetetrahydrofolate reductase [NAD(P)H] (EC 1.5.1.20). Genes: SAMN05660733_04710 (A0A1W2EYE2)
  (6S)-5-methyl-5,6,7,8-tetrahydrofolate + NAD(+) = (6R)-5,10-methylene-5,6,7,8-tetrahydrofolate + NADH + H(+) [RHEA:19821]
Member: methylenetetrahydrofolate dehydrogenase (NADP(+)) (EC 1.5.1.5); methenyltetrahydrofolate cyclohydrolase (EC 3.5.4.9). Genes: folD (SAMN05660733_01020, A0A1W2B3U6)
  (6R)-5,10-methylene-5,6,7,8-tetrahydrofolate + NADP(+) = (6R)-5,10-methenyltetrahydrofolate + NADPH [RHEA:22812]
  (6R)-5,10-methenyltetrahydrofolate + H2O = (6R)-10-formyltetrahydrofolate + H(+) [RHEA:23700]
